A KEGG organism pathway
Organism: Macaca nemestrina (pig-tailed macaque) (Eukaryotes > Animals > Mammals > Primates)
The steps and any description are KEGG's general ones. This genome's genes are matched to them by orthology.

Interactions and regulation (reference wiring, genes placed by orthology):
  HGS binds TSG101.
  105499219 [PPIA] binds TNPO3.
  TNPO3 binds CPSF7/CPSF6.
  CPSF7/CPSF6 binds TNPO3.
  TNPO3 binds 105499219 [PPIA].
  RAN binds XPO1.
  AFF4 binds CDK9/112427049 [CDK9], CCNT2/CCNT1, ELL/ELL3/ELL2 and MLLT3/MLLT1.
  CDK9/112427049 [CDK9] phosphorylates NELFA/NELFB/NELFCD and SUPT4H1/SUPT5H.

Genes:
  FURIN (105488290): furin [K01349; EC 3.4.21.75]
  CDK9 (105463957): cyclin-dependent kinase 9 [K02211; EC 2.7.11.22, 2.7.11.23]
  112427049: uncharacterized protein LOC112427049 [K02211; EC 2.7.11.22, 2.7.11.23]
  105499219: peptidyl-prolyl cis-trans isomerase A [K03767; EC 5.2.1.8]
  CCR5 (105480352): C-C chemokine receptor type 5 [K04180]
  CXCR4 (105492570): C-X-C chemokine receptor type 4 [K04189]
  EP300 (105464388): histone acetyltransferase p300 [K04498; EC 2.3.1.48]
  CREBBP (105467854): CREB-binding protein isoform X1 [K04498; EC 2.3.1.48]
  KAT2A (105472132): histone acetyltransferase KAT2A [K06062; EC 2.3.1.48]
  KAT2B (105488963): histone acetyltransferase KAT2B [K06062; EC 2.3.1.48]
  CD4 (105484203): T-cell surface glycoprotein CD4 [K06454]
  BST2 (105490166): bone marrow stromal cell antigen 2 [K06731]
  RAN (105490533): GTP-binding nuclear protein Ran isoform X1 [K07936]
  PIN1 (105478463): peptidyl-prolyl cis-trans isomerase NIMA-interacting 1 [K09578; EC 5.2.1.8]
  MAP1B (105475177): microtubule-associated protein 1B isoform X1 [K10429]
  MAP1S (105489478): microtubule-associated protein 1S isoform X1 [K10429]
  MAP1A (105491410): microtubule-associated protein 1A isoform X1 [K10429]
  TRIM5 (105468602): tripartite motif-containing protein 5 isoform X1 [K10648; EC 2.3.2.27]
  SMARCB1 (105497395): SWI/SNF-related matrix-associated actin-dependent regulator of chromatin subfamily B member 1 isoform X1 [K11648]
  105471838: E3 SUMO-protein ligase RanBP2 [K12172; EC 2.3.2.-]
  HGS (105469305): hepatocyte growth factor-regulated tyrosine kinase substrate [K12182]
  TSG101 (105486984): tumor susceptibility gene 101 protein isoform X1 [K12183]
  105494194: charged multivesicular body protein 4a [K12194]
  CHMP4B (105496521): charged multivesicular body protein 4b [K12194]
  CHMP6 (105469281): charged multivesicular body protein 6 [K12195]
  VPS4B (105476998): vacuolar protein sorting-associated protein 4B [K12196]
  VPS4A (105491359): vacuolar protein sorting-associated protein 4A [K12196]
  PDCD6IP (105470924): programmed cell death 6-interacting protein isoform X1 [K12200]
  XPO1 (105465108): exportin-1 isoform X1 [K14290]
  NUP153 (105482493): nuclear pore complex protein Nup153 [K14296]
  CPSF7 (105469408): cleavage and polyadenylation specificity factor subunit 6/7 [K14398]
  CPSF6 (105473399): cleavage and polyadenylation specificity factor subunit 6/7 [K14398]
  MX1 (105472602): interferon-induced GTP-binding protein Mx1 [K14754]
  MX2 (105472607): interferon-induced GTP-binding protein Mx2 [K14754]
  SUPT4H1 (105476822): transcription elongation factor SPT4 [K15171]
  SUPT5H (105495367): transcription elongation factor SPT5 [K15172]
  NELFA (105483843): negative elongation factor A [K15179]
  NELFB (105471985): negative elongation factor B [K15180]
  NELFCD (105470732): negative elongation factor C/D [K15181]
  ELL (105486748): RNA polymerase II elongation factor ELL [K15183]
  ELL3 (105491341): RNA polymerase II elongation factor ELL [K15183]
  ELL2 (105491988): RNA polymerase II elongation factor ELL [K15183]
  AFF4 (105467160): AF4/FMR2 family member 4 [K15185]
  MLLT3 (105465880): protein AF-9 isoform X1 [K15187]
  MLLT1 (105484742): protein ENL isoform X1 [K15187]
  CCNT2 (105492552): cyclin T [K15188]
  CCNT1 (105492903): cyclin T [K15188]
  TNPO3 (105471413): transportin-3 [K15436]
  BICD1 (105484277): protein bicaudal D [K18739]
  BICD2 (105498859): protein bicaudal D [K18739]
  APOBEC3H (105464427): C->U-editing enzyme APOBEC3 [K18750; EC 3.5.4.-]
  APOBEC3G (105464428): C->U-editing enzyme APOBEC3 [K18750; EC 3.5.4.-]
  APOBEC3C (105464430): C->U-editing enzyme APOBEC3 [K18750; EC 3.5.4.-]
  APOBEC3D (105464431): C->U-editing enzyme APOBEC3 [K18750; EC 3.5.4.-]
  APOBEC3F (105464432): C->U-editing enzyme APOBEC3 [K18750; EC 3.5.4.-]
  APOBEC3B (105464550): C->U-editing enzyme APOBEC3 [K18750; EC 3.5.4.-]
  105468310: C->U-editing enzyme APOBEC3 [K18750; EC 3.5.4.-]
  SAMHD1 (105496528): LOW QUALITY PROTEIN: deoxynucleoside triphosphate triphosphohydrolase SAMHD1 [K22544; EC 3.1.5.-]
  PSIP1 (105489084): PC4 and SFRS1-interacting protein isoform X1 [K25057]
  SERINC5 (105475076): serine incorporator 5 [K25655]
  SERINC3 (105496407): serine incorporator 3 [K25661]
  FEZ1 (105476260): fasciculation and elongation protein zeta-1 [K25663]
  MDFIC (105475788): MyoD family inhibitor domain-containing protein [K27688]

Name of this pathway: Viral life cycle - HIV-1 - Macaca nemestrina (pig-tailed macaque)
KEGG pathway mni03250
Class: Genetic Information Processing > Information processing in viruses
